# Terpenoid backbone biosynthesis - Moraxella veridica
KEGG pathway mvf00900
Organism: Moraxella veridica (Prokaryotes > Bacteria > other Gammaproteobacteria > Moraxella)
Genes are placed on KEGG's reference pathway by orthology. The organism may not use every step.
Only part of this genome's gene assignments is listed here.
Class: Metabolism > Metabolism of terpenoids and polyketides

Terpenoids, also known as isoprenoids, are a large class of natural products consisting of isoprene (C5) units. There are two biosynthetic pathways, the mevalonate pathway and the non-mevalonate pathway or the MEP/DOXP pathway, for the terpenoid building blocks: isopentenyl diphosphate (IPP) and dimethylallyl diphosphate (DMAPP). The action of prenyltransferases then generates higher-order building blocks: geranyl diphosphate (GPP), farsenyl diphosphate (FPP), and geranylgeranyl diphosphate (GGPP), which are the precursors of monoterpenoids (C10), sesquiterpenoids (C15), and diterpenoids (C20), respectively. Condensation of these building blocks gives rise to the precursors of sterols (C30) and carotenoids (C40). The MEP/DOXP pathway is absent in higher animals and fungi, but in green plants the MEP/DOXP and mevalonate pathways co-exist in separate cellular compartments. The MEP/DOXP pathway, operating in the plastids, is responsible for the formation of essential oil monoterpenes and linalyl acetate, some sesquiterpenes, diterpenes, and carotenoids and phytol. The mevalonate pathway, operating in the cytosol, gives rise to triterpenes, sterols, and most sesquiterpenes.

## C5 isoprenoid biosynthesis, non-mevalonate pathway (module M00096, partly present)
1. D-Glyceraldehyde 3-phosphate + Pyruvate <=> 1-Deoxy-D-xylulose 5-phosphate. Pyruvate + D-Glyceraldehyde 3-phosphate <=> 1-Deoxy-D-xylulose 5-phosphate + CO2 (R05636, EC 2.2.1.7). Catalysed by 1-deoxy-D-xylulose-5-phosphate synthase: dxs (ACE1C5_07085).
2. 1-Deoxy-D-xylulose 5-phosphate => 2-C-Methyl-D-erythritol 4-phosphate. 2-C-Methyl-D-erythritol 4-phosphate + NADP+ <=> 1-Deoxy-D-xylulose 5-phosphate + NADPH + H+ (R05688, EC 1.1.1.267). Catalysed by 1-deoxy-D-xylulose-5-phosphate reductoisomerase: dxr (ACE1C5_02420).
3. 2-C-Methyl-D-erythritol 4-phosphate => 4-(Cytidine 5'-diphospho)-2-C-methyl-D-erythritol. Reaction R05633.
4. 4-(Cytidine 5'-diphospho)-2-C-methyl-D-erythritol => 2-Phospho-4-(cytidine 5'-diphospho)-2-C-methyl-D-erythritol. 4-(Cytidine 5'-diphospho)-2-C-methyl-D-erythritol + ATP <=> 2-Phospho-4-(cytidine 5'-diphospho)-2-C-methyl-D-erythritol + ADP (R05634, EC 2.7.1.148). Catalysed by 4-diphosphocytidyl-2-C-methyl-D-erythritol kinase: ispE (ACE1C5_00525).
5. 2-Phospho-4-(cytidine 5'-diphospho)-2-C-methyl-D-erythritol => 2-C-Methyl-D-erythritol 2,4-cyclodiphosphate. 2-Phospho-4-(cytidine 5'-diphospho)-2-C-methyl-D-erythritol <=> 2-C-Methyl-D-erythritol 2,4-cyclodiphosphate + CMP (R05637, EC 4.6.1.12). Catalysed by 2-C-methyl-D-erythritol 2,4-cyclodiphosphate synthase: ispF (ACE1C5_02635).
6. 2-C-Methyl-D-erythritol 2,4-cyclodiphosphate => 1-Hydroxy-2-methyl-2-butenyl 4-diphosphate. 2-C-Methyl-D-erythritol 2,4-cyclodiphosphate + 2 Reduced ferredoxin <=> 1-Hydroxy-2-methyl-2-butenyl 4-diphosphate + H2O + 2 Oxidized ferredoxin (R08689, EC 1.17.7.1). Catalysed by (E)-4-hydroxy-3-methylbut-2-enyl-diphosphate synthase: ispG (ACE1C5_05760). Alternatively: 1-Hydroxy-2-methyl-2-butenyl 4-diphosphate + H2O + Oxidized flavodoxin <=> 2-C-Methyl-D-erythritol 2,4-cyclodiphosphate + Reduced flavodoxin (R10859, EC 1.17.7.3). Catalysed by (E)-4-hydroxy-3-methylbut-2-enyl-diphosphate synthase: ispG.
7. 1-Hydroxy-2-methyl-2-butenyl 4-diphosphate => Isopentenyl diphosphate. 1-Hydroxy-2-methyl-2-butenyl 4-diphosphate + 2 Reduced ferredoxin + 2 H+ <=> Isopentenyl diphosphate + 2 Oxidized ferredoxin + H2O (R05884, EC 1.17.7.4). Catalysed by 4-hydroxy-3-methylbut-2-en-1-yl diphosphate reductase: ispH (ACE1C5_01350).
8. Isopentenyl diphosphate <=> Dimethylallyl diphosphate. Reaction R01123.

## Further reactions
  1-Hydroxy-2-methyl-2-butenyl 4-diphosphate => Dimethylallyl diphosphate. Dimethylallyl diphosphate + 2 Oxidized ferredoxin + H2O <=> 1-Hydroxy-2-methyl-2-butenyl 4-diphosphate + 2 Reduced ferredoxin + 2 H+ (R08210, EC 1.17.7.4). Catalysed by 4-hydroxy-3-methylbut-2-en-1-yl diphosphate reductase: ispH.
  trans,trans-Farnesyl diphosphate => di-trans,poly-cis-Undecaprenyl diphosphate. trans,trans-Farnesyl diphosphate + 8 Isopentenyl diphosphate <=> di-trans,poly-cis-Undecaprenyl diphosphate + 8 Diphosphate (R06447, EC 2.5.1.31). Catalysed by undecaprenyl diphosphate synthase: uppS (ACE1C5_02410).
